Ribosome - Paucilactobacillus nenjiangensis
KEGG pathway lnn03010
Organism: Paucilactobacillus nenjiangensis (Prokaryotes > Bacteria > Bacilli > Paucilactobacillus)
The steps and any description are KEGG's general ones. This genome's genes are matched to them by orthology.
Class: Genetic Information Processing > Translation

## Genes
* rpsA (F0161_05980): 30S ribosomal protein S1 [K02945]
* rpsB (F0161_07085): 30S ribosomal protein S2 [K02967]
* rpsC (F0161_03585): 30S ribosomal protein S3 [K02982]
* rpsD (F0161_08380): 30S ribosomal protein S4 [K02986]
* F0161_03640: 30S ribosomal protein S5 [K02988]
* F0161_00035: 30S ribosomal protein S6 [K02990]
* rpsG (F0161_03540): 30S ribosomal protein S7 [K02992]
* rpsH (F0161_03625): 30S ribosomal protein S8 [K02994]
* rpsI (F0161_03725): 30S ribosomal protein S9 [K02996]
* rpsJ (F0161_03550): 30S ribosomal protein S10 [K02946]
* rpsK (F0161_03680): 30S ribosomal protein S11 [K02948]
* F0161_03535: 30S ribosomal protein S12 [K02950]
* rpsM (F0161_03675): 30S ribosomal protein S13 [K02952]
* F0161_03620: type Z 30S ribosomal protein S14 [K02954]
* rpsN (F0161_10270): 30S ribosomal protein S14 [K02954]
* rpsO (F0161_07440): 30S ribosomal protein S15 [K02956]
* rpsP (F0161_05575): 30S ribosomal protein S16 [K02959]
* rpsQ (F0161_03600): 30S ribosomal protein S17 [K02961]
* rpsR (F0161_00045): 30S ribosomal protein S18 [K02963]
* rpsS (F0161_03575): 30S ribosomal protein S19 [K02965]
* F0161_07445: 30S ribosomal protein S20 [K02968]
* F0161_06145: 30S ribosomal protein S21 [K02970]
* F0161_09300: 50S ribosomal protein L1 [K02863]
* rplB (F0161_03570): 50S ribosomal protein L2 [K02886]
* F0161_03555: 50S ribosomal protein L3 [K02906]
* rplD (F0161_03560): 50S ribosomal protein L4 [K02926]
* rplE (F0161_03615): 50S ribosomal protein L5 [K02931]
* F0161_03630: 50S ribosomal protein L6 [K02933]
* F0161_09290: 50S ribosomal protein L7/L12 [K02935]
* F0161_00100: 50S ribosomal protein L9 [K02939]
* F0161_09295: 50S ribosomal protein L10 [K02864]
* rplK (F0161_09305): 50S ribosomal protein L11 [K02867]
* rplM (F0161_03720): 50S ribosomal protein L13 [K02871]
* rplN (F0161_03605): 50S ribosomal protein L14 [K02874]
* F0161_03650: 50S ribosomal protein L15 [K02876]
* rplP (F0161_03590): 50S ribosomal protein L16 [K02878]
* F0161_03690: 50S ribosomal protein L17 [K02879]
* F0161_03635: 50S ribosomal protein L18 [K02881]
* F0161_05590: 50S ribosomal protein L19 [K02884]
* rplT (F0161_05085): 50S ribosomal protein L20 [K02887]
* rplU (F0161_05365): 50S ribosomal protein L21 [K02888]
* F0161_03580: 50S ribosomal protein L22 [K02890]
* F0161_03565: 50S ribosomal protein L23 [K02892]
* F0161_03610: 50S ribosomal protein L24 [K02895]
* F0161_05375: 50S ribosomal protein L27 [K02899]
* F0161_05520: 50S ribosomal protein L28 [K02902]
* F0161_03595: 50S ribosomal protein L29 [K02904]
* rpmD (F0161_03645): 50S ribosomal protein L30 [K02907]
* F0161_09760: type B 50S ribosomal protein L31 [K02909]
* rpmF (F0161_05135): 50S ribosomal protein L32 [K02911]
* rpmG (F0161_05265): 50S ribosomal protein L33 [K02913]
* rpmG (F0161_09320): 50S ribosomal protein L33 [K02913]
* F0161_11070: 50S ribosomal protein L34 [K02914]
* rpmI (F0161_05080): 50S ribosomal protein L35 [K02916]
* rpmJ (F0161_03670): 50S ribosomal protein L36 [K02919]
* F0161_04310: 16S ribosomal RNA [K01977]
* F0161_08010: 16S ribosomal RNA [K01977]
* F0161_10505: 16S ribosomal RNA [K01977]
* F0161_09930: 16S ribosomal RNA [K01977]
* F0161_09635: 16S ribosomal RNA [K01977]
* F0161_09620: 23S ribosomal RNA [K01980]
* F0161_10500: 23S ribosomal RNA [K01980]
* F0161_04325: 23S ribosomal RNA [K01980]
* F0161_08005: 23S ribosomal RNA [K01980]
* F0161_09925: 23S ribosomal RNA [K01980]
* rrf (F0161_08000): 5S ribosomal RNA [K01985]
* rrf (F0161_09615): 5S ribosomal RNA [K01985]
* rrf (F0161_04330): 5S ribosomal RNA [K01985]
* rrf (F0161_09920): 5S ribosomal RNA [K01985]
* rrf (F0161_10495): 5S ribosomal RNA [K01985]
